A KEGG organism pathway
Organism: Hylobates moloch (silvery gibbon) (Eukaryotes > Animals > Mammals > Primates)
Projected from a reference pathway through KEGG orthologs, so not all of it need apply to this organism.

[Reaction sequence 1]
1. Dolichyl phosphate => N-Acetyl-D-glucosaminyldiphosphodolichol. UDP-N-acetyl-alpha-D-glucosamine + Dolichyl phosphate <=> UMP + N-Acetyl-D-glucosaminyldiphosphodolichol (R05969, EC 2.7.8.15). Catalysed by UDP-N-acetylglucosamine--dolichyl-phosphate N-acetylglucosaminephosphotransferase: DPAGT1 (116477046).
2. N-Acetyl-D-glucosaminyldiphosphodolichol => N,N'-Chitobiosyldiphosphodolichol. UDP-N-acetyl-D-glucosamine + N-Acetyl-D-glucosaminyldiphosphodolichol <=> UDP + N,N'-Chitobiosyldiphosphodolichol (R05970, EC 2.4.1.141). Catalysed by beta-1,4-N-acetylglucosaminyltransferase: 116811963; beta-1,4-N-acetylglucosaminyltransferase: ALG14 (116469738).
3. N,N'-Chitobiosyldiphosphodolichol => (GlcNAc)2 (Man)1 (PP-Dol)1. GDP-D-mannose + N,N'-Chitobiosyldiphosphodolichol <=> GDP + G00003 (R05972, EC 2.4.1.142). Catalysed by beta-1,4-mannosyltransferase: ALG1 (116462227).
4. (GlcNAc)2 (Man)1 (PP-Dol)1 => (GlcNAc)2 (Man)2 (PP-Dol)1. GDP-D-mannose + G00003 <=> GDP + G00004 (R05973, EC 2.4.1.132). Catalysed by alpha-1,3/alpha-1,6-mannosyltransferase: ALG2 (116475324).
5. (GlcNAc)2 (Man)2 (PP-Dol)1 => (GlcNAc)2 (Man)3 (PP-Dol)1. GDP-D-mannose + G00004 <=> GDP + G00005 (R06238, EC 2.4.1.257). Catalysed by alpha-1,3/alpha-1,6-mannosyltransferase: ALG2.
6. (GlcNAc)2 (Man)3 (PP-Dol)1 => (GlcNAc)2 (Man)4 (PP-Dol)1. G00005 + GDP-D-mannose <=> G10526 + GDP (R06127, EC 2.4.1.131). Catalysed by alpha-1,2-mannosyltransferase: ALG11 (116467316).
7. (GlcNAc)2 (Man)4 (PP-Dol)1 => (GlcNAc)2 (Man)5 (PP-Dol)1. G10526 + GDP-D-mannose <=> G00006 + GDP (R06128, EC 2.4.1.131). Catalysed by alpha-1,2-mannosyltransferase: ALG11.
8. (GlcNAc)2 (Man)5 (PP-Dol)1 => (GlcNAc)2 (Man)6 (PP-Dol)1. Dolichyl phosphate D-mannose + G00006 <=> Dolichyl phosphate + G10595 (R06258, EC 2.4.1.258). Catalysed by alpha-1,3-mannosyltransferase: ALG3 (116479898).
9. (GlcNAc)2 (Man)6 (PP-Dol)1 => (GlcNAc)2 (Man)7 (PP-Dol)1. Dolichyl phosphate D-mannose + G10595 <=> Dolichyl phosphate + G10596 (R06259, EC 2.4.1.259). Catalysed by alpha-1,2-mannosyltransferase: ALG9 (116476926).
10. (GlcNAc)2 (Man)7 (PP-Dol)1 => (GlcNAc)2 (Man)8 (PP-Dol)1. Dolichyl phosphate D-mannose + G10596 <=> Dolichyl phosphate + G10597 (R06260, EC 2.4.1.260). Catalysed by alpha-1,6-mannosyltransferase: ALG12 (116458227).
11. (GlcNAc)2 (Man)8 (PP-Dol)1 => (GlcNAc)2 (Man)9 (PP-Dol)1. Dolichyl phosphate D-mannose + G10597 <=> Dolichyl phosphate + G00007 (R06261, EC 2.4.1.261). Catalysed by alpha-1,2-mannosyltransferase: ALG9.
12. From the substrate of step 1: Dolichyl phosphate => Dolichyl beta-D-glucosyl phosphate. UDP-glucose + Dolichyl phosphate <=> UDP + Dolichyl beta-D-glucosyl phosphate (R01005, EC 2.4.1.117). Catalysed by dolichyl-phosphate beta-glucosyltransferase: ALG5 (116467077).
13. Dolichyl beta-D-glucosyl phosphate + (GlcNAc)2 (Man)9 (PP-Dol)1 => (Glc)1 (GlcNAc)2 (Man)9 (PP-Dol)1. Dolichyl D-glucosyl phosphate + G00007 <=> Dolichyl phosphate + G10598 (R06262, EC 2.4.1.267). Catalysed by alpha-1,3-glucosyltransferase: ALG6 (116457797).
14. (Glc)1 (GlcNAc)2 (Man)9 (PP-Dol)1 => (Glc)2 (GlcNAc)2 (Man)9 (PP-Dol)1. Dolichyl D-glucosyl phosphate + G10598 <=> Dolichyl phosphate + G10599 (R06263, EC 2.4.1.265). Catalysed by alpha-1,3-glucosyltransferase: ALG8 (116476738).
15. (Glc)2 (GlcNAc)2 (Man)9 (PP-Dol)1 => (Glc)3 (GlcNAc)2 (Man)9 (PP-Dol)1. Dolichyl D-glucosyl phosphate + G10599 <=> Dolichyl phosphate + G00008 (R06264, EC 2.4.1.256). Catalysed by alpha-1,2-glucosyltransferase: ALG10 (116472820), ALG10B (116481059).

[Reaction sequence 2]
1. (GlcNAc)3 (Man)5 (Asn)1 => (GlcNAc)3 (Man)3 (Asn)1. G00013 + 2 H2O <=> G00014 + 2 alpha-D-Mannose (R05984, EC 3.2.1.114). Catalysed by alpha-mannosidase II: 116463308, 116463662, MAN2A1 (116470951).
2. (GlcNAc)3 (Man)3 (Asn)1 => (GlcNAc)4 (Man)3 (Asn)1. UDP-N-acetyl-D-glucosamine + G00014 <=> UDP + G00015 (R05985, EC 2.4.1.143). Catalysed by alpha-1,6-mannosyl-glycoprotein beta-1,2-N-acetylglucosaminyltransferase: MGAT2 (116456185).
3. (GlcNAc)4 (Man)3 (Asn)1 => (GlcNAc)5 (Man)3 (Asn)1. UDP-N-acetyl-D-glucosamine + G00015 <=> UDP + G00019 (R05986, EC 2.4.1.144). Catalysed by beta-1,4-mannosyl-glycoprotein beta-1,4-N-acetylglucosaminyltransferase: MGAT3 (116458814).
4. From the product of step 2: (GlcNAc)4 (Man)3 (Asn)1 => (GlcNAc)5 (Man)3 (Asn)1. UDP-N-acetyl-D-glucosamine + G00015 <=> UDP + G00020 (R05987, EC 2.4.1.145). Catalysed by alpha-1,3-mannosylglycoprotein beta-1,4-N-acetylglucosaminyltransferase A/B: MGAT4B (116471947), MGAT4A (116484050).
5. (GlcNAc)5 (Man)3 (Asn)1 => (GlcNAc)6 (Man)3 (Asn)1. UDP-N-acetyl-D-glucosamine + G00020 <=> UDP + G00021 (R05991, EC 2.4.1.155). Catalysed by alpha-1,3(6)-mannosylglycoprotein beta-1,6-N-acetyl-glucosaminyltransferase: MGAT5 (116462886); mannosyl alpha-1,6-glycoprotein beta-1,6-N-acetyl-glucosaminyltransferase, isozyme B: MGAT5B (116483290).
6. (GlcNAc)6 (Man)3 (Asn)1 => (GlcNAc)7 (Man)3 (Asn)1. UDP-N-acetyl-D-glucosamine + G00021 <=> UDP + G00022 (R05992, EC 2.4.1.201). Catalysed by alpha-1,3-mannosylglycoprotein beta-1,4-N-acetylglucosaminyltransferase C: MGAT4C (116479063).
7. From the product of step 2: (GlcNAc)4 (Man)3 (Asn)1 => Core fucose. GDP-L-fucose + G00015 <=> GDP + Core fucose (R05988, EC 2.4.1.68). Catalysed by glycoprotein 6-alpha-L-fucosyltransferase: FUT8 (116485135).
8. Core fucose => (Gal)2 (GlcNAc)4 (LFuc)1 (Man)3 (Asn)1. 2 UDP-D-galactose + Core fucose <=> 2 UDP + G00017 (R05989, EC 2.4.1.38). Catalysed by beta-1,4-galactosyltransferase 1: B4GALT1 (116458785); beta-1,4-galactosyltransferase 2: B4GALT2 (116473050); beta-1,4-galactosyltransferase 3: B4GALT3 (116473343).
9. (Gal)2 (GlcNAc)4 (LFuc)1 (Man)3 (Asn)1 => DS 3. 2 CMP-N-acetylneuraminate + G00017 <=> 2 CMP + DS 3 (R05990, EC 2.4.3.1). Catalysed by beta-galactoside alpha-2,6-sialyltransferase (sialyltransferase 1): ST6GAL1 (116479949).

[Reaction sequence 3]
1. (Glc)3 (GlcNAc)2 (Man)9 (Asn)1 => (Glc)2 (GlcNAc)2 (Man)9 (Asn)1. H2O + G00009 <=> beta-D-Glucose + G00171 (R05979, EC 3.2.1.106). Catalysed by mannosyl-oligosaccharide glucosidase: MOGS (116483877).
2. (Glc)2 (GlcNAc)2 (Man)9 (Asn)1 => (Glc)1 (GlcNAc)2 (Man)9 (Asn)1. H2O + G00171 <=> D-Glucose + G00010 (R05980, EC 3.2.1.207). Catalysed by mannosyl-oligosaccharide alpha-1,3-glucosidase: GANAB (116467882).
3. (Glc)1 (GlcNAc)2 (Man)9 (Asn)1 => (GlcNAc)2 (Man)9 (Asn)1. H2O + G00010 <=> D-Glucose + G00011 (R05981, EC 3.2.1.207). Catalysed by mannosyl-oligosaccharide alpha-1,3-glucosidase: GANAB.
4. (GlcNAc)2 (Man)9 (Asn)1 => (GlcNAc)2 (Man)8 (Asn)1. H2O + G00011 <=> D-Mannose + G10694 (R06722, EC 3.2.1.209). Catalysed by endoplasmic reticulum Man9GlcNAc2 1,2-alpha-mannosidase: MAN1B1 (116475908).
5. (GlcNAc)2 (Man)8 (Asn)1 => (GlcNAc)2 (Man)5 (Asn)1. G10694 + 3 H2O <=> G00012 + 3 D-Mannose (R12479, EC 3.2.1.113). Catalysed by mannosyl-oligosaccharide alpha-1,2-mannosidase: MAN1A2 (116469545), MAN1A1 (116471498), MAN1C1 (116813096).

[Further reactions]
  (Glc)3 (GlcNAc)2 (Man)9 (PP-Dol)1 + Protein asparagine => Dolichyl diphosphate + (Glc)3 (GlcNAc)2 (Man)9 (Asn)1. Protein asparagine + G00008 <=> Dolichyl diphosphate + G00009 (R05976, EC 2.4.99.18). Catalysed by dolichyl-diphosphooligosaccharide---protein glycosyltransferase subunit 4: OST4 (116480460); dolichyl-diphosphooligosaccharide---protein glycosyltransferase: STT3B (116473709), STT3A (116477130); dolichyl-diphosphooligosaccharide---protein glycosyltransferase subunit 1 (ribophorin I): RPN1 (116466800); dolichyl-diphosphooligosaccharide---protein glycosyltransferase subunit 2 (ribophorin II): RPN2 (116461368); dolichyl-diphosphooligosaccharide---protein glycosyltransferase subunit DAD1/OST2: DAD1 (116484563); dolichyl-diphosphooligosaccharide---protein glycosyltransferase subunit DDOST/WBP1: DDOST (116813031); dolichyl-diphosphooligosaccharide---protein glycosyltransferase subunit MAGT1/TUSC3: 116472938, TUSC3 (116473788), MAGT1 (116811824); oligosaccharyltransferase complex subunit OSTC: 116473502, OSTC (116478937), 116483880, 116813136; transmembrane protein 258: TMEM258 (116468866); dolichyl-diphosphooligosaccharide--protein glycosyltransferase subunit KCP2: KRTCAP2 (116469331).
  Dolichol => Dolichyl phosphate. CTP + Dolichol <=> CDP + Dolichyl phosphate (R01018, EC 2.7.1.108). Catalysed by dolichol kinase: DOLK (116475741).
  GDP-mannose + Dolichyl phosphate => Dolichyl phosphate D-mannose. GDP-mannose + Dolichyl phosphate <=> GDP + Dolichyl phosphate D-mannose (R01009, EC 2.4.1.83). Catalysed by dolichol-phosphate mannosyltransferase: DPM1 (116461300); dolichol phosphate-mannose biosynthesis regulatory protein: DPM2 (116475699); dolichol-phosphate mannosyltransferase subunit 3: DPM3 (116469332).
  (GlcNAc)2 (Man)5 (Asn)1 => (GlcNAc)3 (Man)5 (Asn)1. UDP-N-acetyl-D-glucosamine + G00012 <=> UDP + G00013 (R05983, EC 2.4.1.101). Catalysed by alpha-1,3-mannosyl-glycoprotein beta-1,2-N-acetylglucosaminyltransferase: MGAT1 (116471969).
  Dolichyl diphosphate => Dolichyl phosphate. Dolichyl diphosphate + H2O <=> Dolichyl phosphate + Orthophosphate (R01004, EC 3.6.1.43). Catalysed by dolichyldiphosphatase: DOLPP1 (116475744).
  Polyprenol => Dolichol. Dolichol + NADP+ <=> Polyprenol + NADPH + H+ (R12299, EC 1.3.1.94). Catalysed by 3-oxo-5-alpha-steroid 4-dehydrogenase 3 / polyprenol reductase: SRD5A3 (116476566).
  Polyprenol => ditrans,polycis-Polyprenal. Polyprenol + NAD+ <=> ditrans,polycis-Polyprenal + NADH + H+ (R13402, EC 1.1.1.441). Catalysed by polyprenol dehydrogenase [NAD(P)H]: DHRSX (116812241).
  ditrans,polycis-Polyprenal => Dolichal. Dolichal + NADP+ <=> ditrans,polycis-Polyprenal + NADPH + H+ (R13444, EC 1.3.1.94). Catalysed by 3-oxo-5-alpha-steroid 4-dehydrogenase 3 / polyprenol reductase: SRD5A3.
  Dolichal => Dolichol. Dolichol + NADP+ <=> Dolichal + NADPH + H+ (R13403, EC 1.1.1.441). Catalysed by polyprenol dehydrogenase [NAD(P)H]: DHRSX.

[Interactions and regulation (reference wiring, genes placed by orthology)]
  MAN1B1 is linked to MAN1A2/MAN1A1/MAN1C1 (relation type not given).
  MAN1A2/MAN1A1/MAN1C1 is linked to MGAT1 (relation type not given).

[Other genes on the map]
  ST6GAL2 (116483264): beta-galactoside alpha-2,6-sialyltransferase 2 [K00779; EC 2.4.3.1]

This pathway is N-Glycan biosynthesis - Hylobates moloch (silvery gibbon).
KEGG pathway hmh00510
Class: Metabolism > Glycan biosynthesis and metabolism

[Modules complete in this genome]
  N-glycan precursor biosynthesis (M00055)
  N-glycosylation by oligosaccharyltransferase (M00072)
  N-glycan precursor trimming (M00073)
  N-glycan biosynthesis, complex type (M00075)
